MapMan bin: Nucleotide metabolism > pyrimidines > phosphotransfers
Species: Glycine max
Database: MapMan bin assignment (PLAZA 5.0)
Identifier: 6.2.3
Parent bin: Nucleotide metabolism > pyrimidines
Child terms with annotated genes: Nucleotide metabolism > pyrimidines > phosphotransfers > uridylate kinase (4); Nucleotide metabolism > pyrimidines > phosphotransfers > plastidial UMP kinase (PUMPKIN) (2)

Nucleotide metabolism > pyrimidines > phosphotransfers > uridylate kinase (4):
LOC100306603, LOC100777369, LOC100500111, LOC100806842

Nucleotide metabolism > pyrimidines > phosphotransfers > plastidial UMP kinase (PUMPKIN) (2):
- LOC100781745 (uridylate kinase)
- LOC100800162 (uridylate kinase)
